EMBL GEMs Pseudoalteromonas byunsanensis JCM 12483: Lipids
Organism: Pseudoalteromonas byunsanensis JCM 12483
4 reactions and 1 gene.
The model file names no subsystems; reactions are grouped by the subsystem or pathway that their identifiers have in BiGG, VMH, KEGG or MetaCyc, so a group may be only a fragment of its pathway.

- Acetyl-CoA + Decanoyl CoA <-> 3-Oxododecanoyl-CoA + CoA in the cytosol. Acetyl CoA C acyltransferase  decanoyl CoA (EC 2.3.1.16), no gene assigned.
- Acetyl-CoA + Dodecanoyl CoA n C120CoA <-> 3-Oxotetradecanoyl-CoA + CoA in the cytosol. Acetyl CoA C acyltransferase  dodecanoyl CoA, no gene assigned.
- NAD+ + Decanoyl CoA <-> Trans-Dec-2-enoyl-CoA + H+ + NADH in the cytosol. Acyl CoA dehydrogenase  decanoyl CoA (EC 1.1.1, 1.3.99.3), encoded by WP_070990320.1.
- NAD+ + Dodecanoyl CoA n C120CoA <-> H+ + NADH + Trans Dodec 2 enoyl CoA in the cytosol. Acyl CoA dehydrogenase  dodecanoyl CoA, encoded by WP_070990320.1.